Pathway: Selenocompound metabolism - Rhodococcus erythropolis CCM2595
KEGG pathway rey00450
Organism: Rhodococcus erythropolis CCM2595 (Prokaryotes > Bacteria > Actinomycetota > Rhodococcus)
Genes are placed on KEGG's reference pathway by orthology. The organism may not use every step.
Class: Metabolism > Metabolism of other amino acids

[Reactions]
L-Selenocysteine => L-Alanine + Hydrogen selenide. L-Selenocysteine + Reduced acceptor <=> Hydrogen selenide + L-Alanine + Acceptor (R03599, EC 4.4.1.16). Catalysed by cysteine desulfurase / selenocysteine lyase: O5Y_14010, O5Y_20255.
Selenate => Adenylyl selenate. ATP + Selenate <=> Diphosphate + Adenylyl selenate (R04929, EC 2.7.7.4). Catalysed by bifunctional enzyme CysN/CysC: O5Y_00635, O5Y_07900, O5Y_18270; sulfate adenylyltransferase subunit 1: O5Y_17290; sulfate adenylyltransferase subunit 2: O5Y_00640, O5Y_07895, O5Y_17285, O5Y_18275.
Se-Methyl-L-selenocysteine => Methaneselenol. Se-Methyl-L-selenocysteine + H2O <=> Pyruvate + Ammonia + Methaneselenol (R09366, EC 4.4.1.1). Catalysed by cystathionine gamma-lyase: O5Y_11340.
L-Selenocysteine => L-Selenocystathionine. O-Phosphorylhomoserine + L-Selenocysteine <=> L-Selenocystathionine + Orthophosphate (R04944, EC 2.5.1.48). Catalysed by cystathionine gamma-synthase: O5Y_19965.
Selenohomocysteine => L-Selenomethionine. Selenohomocysteine + 5-Methyltetrahydropteroyltri-L-glutamate <=> L-Selenomethionine + Tetrahydropteroyltri-L-glutamate (R09365, EC 2.1.1.13, 2.1.1.14). Catalysed by 5-methyltetrahydrofolate--homocysteine methyltransferase: O5Y_14655; 5-methyltetrahydropteroyltriglutamate--homocysteine methyltransferase: O5Y_07500, O5Y_22270.
L-Selenomethionine => Methaneselenol. L-Selenomethionine + H2O <=> Methaneselenol + Ammonia + 2-Oxobutanoate (R04770, EC 4.4.1.1). Catalysed by cystathionine gamma-lyase: O5Y_11340.
L-Selenomethionine => Selenomethionyl-tRNA(Met). ATP + L-Selenomethionine + tRNA(Met) <=> AMP + Diphosphate + Selenomethionyl-tRNA(Met) (R04773, EC 6.1.1.10). Catalysed by methionyl-tRNA synthetase: O5Y_20480.
L-Selenocysteine => L-Selenocystathionine. O-Succinyl-L-homoserine + L-Selenocysteine <=> L-Selenocystathionine + Succinate (R04946, EC 2.5.1.48). Catalysed by cystathionine gamma-synthase: O5Y_19965.
Selenate => Selenite. Selenite + H2O + Ferricytochrome c <=> Selenate + Ferrocytochrome c (R07229, EC 1.97.1.9). Catalysed by putative selenate reductase molybdopterin-binding subunit: O5Y_10075.
Selenite => Hydrogen selenide. Hydrogen selenide + 3 NADP+ + 3 H2O <=> Selenite + 3 NADPH + 5 H+ (R03596, EC 1.8.1.9). Catalysed by thioredoxin reductase (NADPH): O5Y_18675, O5Y_27980, O5Y_28905, O5Y_29290.
Methylselenic acid => Methaneselenol. 2 NADPH + 2 H+ + Methylselenic acid <=> 2 NADP+ + 2 H2O + Methaneselenol (R09372, EC 1.8.1.9). Catalysed by thioredoxin reductase (NADPH): O5Y_18675, O5Y_27980, O5Y_28905, O5Y_29290.
